A KEGG organism pathway
Organism: Rhodoferax antarcticus (Prokaryotes > Bacteria > Betaproteobacteria > Rhodoferax)
Derived from the reference map by orthology, which does not show that the pathway is active here.
Only part of this genome's gene assignments is listed here.

## Reactions
- D-Ribulose 5-phosphate <=> D-Xylulose 5-phosphate (R01529, EC 5.1.3.1). Catalysed by ribulose-phosphate 3-epimerase: RA876_14630.

The pathway described above: Pentose and glucuronate interconversions - Rhodoferax antarcticus
KEGG pathway rac00040
Class: Metabolism > Carbohydrate metabolism
